Vitamin B6 metabolism - Strix uralensis (Ural owl)
KEGG pathway sura00750
Organism: Strix uralensis (Ural owl) (Eukaryotes > Animals > Birds > Strigiformes)
The steps and any description are KEGG's general ones. This genome's genes are matched to them by orthology.
Only part of this genome's gene assignments is listed here.
Class: Metabolism > Metabolism of cofactors and vitamins

Reactions:
* 2-Oxo-3-hydroxy-4-phosphobutanoate <=> O-Phospho-4-hydroxy-L-threonine. O-Phospho-4-hydroxy-L-threonine + 2-Oxoglutarate <=> 2-Oxo-3-hydroxy-4-phosphobutanoate + L-Glutamate (R05085, EC 2.6.1.52). Catalysed by phosphoserine aminotransferase: PSAT1 (141937841).
* Pyridoxal => Pyridoxal phosphate. ATP + Pyridoxal <=> ADP + Pyridoxal phosphate (R00174, EC 2.7.1.35). Catalysed by pyridoxine kinase: PDXK (141939194).
* Pyridoxal phosphate => Pyridoxal. Pyridoxal phosphate + H2O <=> Pyridoxal + Orthophosphate (R00173, EC 3.1.3.74). Catalysed by pyridoxal phosphatase: PDXP (141944528); pyridoxal phosphate phosphatase PHOSPHO2: PHOSPHO2 (141945301).
* Pyridoxal => 4-Pyridoxate. Pyridoxal + Oxygen + H2O <=> 4-Pyridoxate + Hydrogen peroxide (R01709, EC 1.2.3.1). Catalysed by aldehyde oxidase: AOX1 (141945155).
* Pyridoxine => Pyridoxine phosphate. ATP + Pyridoxine <=> ADP + Pyridoxine phosphate (R01909, EC 2.7.1.35). Catalysed by pyridoxine kinase: PDXK.
* Pyridoxine phosphate => Pyridoxine. Pyridoxine + Orthophosphate <=> Pyridoxine phosphate + H2O (R01911, EC 3.1.3.74). Catalysed by pyridoxal phosphatase: PDXP; pyridoxal phosphate phosphatase PHOSPHO2: PHOSPHO2.
* Pyridoxamine => Pyridoxamine phosphate. ATP + Pyridoxamine <=> ADP + Pyridoxamine phosphate (R02493, EC 2.7.1.35). Catalysed by pyridoxine kinase: PDXK.
* Pyridoxamine phosphate => Pyridoxamine. Pyridoxamine + Orthophosphate <=> Pyridoxamine phosphate + H2O (R02494, EC 3.1.3.74). Catalysed by pyridoxal phosphatase: PDXP; pyridoxal phosphate phosphatase PHOSPHO2: PHOSPHO2.
